Butanoate metabolism - Bombus bifarius (two-form bumblebee)
KEGG pathway bbif00650
Organism: Bombus bifarius (two-form bumblebee) (Eukaryotes > Animals > Insects > Hymenoptera)
Projected from a reference pathway through KEGG orthologs, so not all of it need apply to this organism.
Class: Metabolism > Carbohydrate metabolism

GABA (gamma-Aminobutyrate) shunt (module M00027, complete in this genome)
Step 1: L-Glutamate => 4-Aminobutanoate. L-Glutamate <=> 4-Aminobutanoate + CO2 (R00261, EC 4.1.1.15). Catalysed by glutamate decarboxylase: Gad1 (117216347).
Step 2: 4-Aminobutanoate <=> Succinate semialdehyde. 4-Aminobutanoate + 2-Oxoglutarate <=> Succinate semialdehyde + L-Glutamate (R01648, EC 2.6.1.19). Catalysed by 4-aminobutyrate aminotransferase / (S)-3-amino-2-methylpropionate transaminase: 117207277, Gabat (117212865).
Step 3: Succinate semialdehyde => Succinate. Succinate semialdehyde + NAD+ + H2O <=> Succinate + NADH + H+ (R00713, EC 1.2.1.24). Catalysed by succinate-semialdehyde dehydrogenase: Ssadh (117205260).

Ketone body biosynthesis, acetyl-CoA => acetoacetate/3-hydroxybutyrate/acetone (module M00088, partly present)
Step 1: Acetyl-CoA <=> Acetoacetyl-CoA. 2 Acetyl-CoA <=> CoA + Acetoacetyl-CoA (R00238, EC 2.3.1.9). Catalysed by acetyl-CoA C-acetyltransferase: Acat2 (117206845), Acat1 (117211556).
Step 2: Acetoacetyl-CoA + Acetyl-CoA => (S)-3-Hydroxy-3-methylglutaryl-CoA. (S)-3-Hydroxy-3-methylglutaryl-CoA + CoA <=> Acetyl-CoA + H2O + Acetoacetyl-CoA (R01978, EC 2.3.3.10). Catalysed by hydroxymethylglutaryl-CoA synthase: Hmgs (117213065).
Step 3: (S)-3-Hydroxy-3-methylglutaryl-CoA => Acetoacetate + Acetyl-CoA. (S)-3-Hydroxy-3-methylglutaryl-CoA <=> Acetyl-CoA + Acetoacetate (R01360, EC 4.1.3.4). Catalysed by hydroxymethylglutaryl-CoA lyase: Hmgcl (117209784).
Step 4: Acetoacetate <=> (R)-3-Hydroxybutanoate. (R)-3-Hydroxybutanoate + NAD+ <=> Acetoacetate + NADH + H+ (R01361, EC 1.1.1.30). Catalysed by 3-hydroxybutyrate dehydrogenase: 117212245.
Step 5: From the product of step 3: Acetoacetate => Acetone. Reaction R01366. No gene is listed for this step.

Further reactions
* Acetoacetate <=> Acetoacetyl-CoA. Succinyl-CoA + Acetoacetate <=> Succinate + Acetoacetyl-CoA (R00410, EC 2.8.3.5). Catalysed by 3-oxoacid CoA-transferase: SCOT (117217152).
* Butanoyl-CoA => Crotonoyl-CoA. Butanoyl-CoA + FAD <=> FADH2 + Crotonoyl-CoA (R01175, EC 1.3.8.1). Catalysed by butyryl-CoA dehydrogenase: Arc42 (117212232).
* Crotonoyl-CoA <=> (S)-3-Hydroxybutanoyl-CoA. (S)-3-Hydroxybutanoyl-CoA <=> Crotonoyl-CoA + H2O (R03026, EC 4.2.1.17). Catalysed by enoyl-CoA hydratase: Echs1 (117216927); enoyl-CoA hydratase / long-chain 3-hydroxyacyl-CoA dehydrogenase: Mtpalpha (117206238).
* 2-Oxoglutarate => 2-Hydroxyglutarate. 2-Hydroxyglutarate + FAD <=> 2-Oxoglutarate + FADH2 (R03534, EC 1.1.99.2). Catalysed by 2-hydroxyglutarate dehydrogenase: L2HGDH (117208266).

Modules complete in this genome
* GABA (gamma-Aminobutyrate) shunt (M00027)
